One subsystem of Alloclostridium_intestinigallinarum_corn_gapFilled_adapted (ParkinsonLab/Chicken_microbiome), a genome-scale metabolic model of Candidatus Alloclostridium intestinigallinarum: 3 reactions and 1 gene.

- ATP + NH3 + L-Glutamate -> H+ + ADP + Phosphate + L-Glutamine in the cytosol. L-Glutamate:ammonia ligase (ADP-forming) (EC 6.3.1.2), encoded by k141_1500_1779_13.
- ATP + NH3 + Undecaprenyl-diphospho-N-acetylmuramoyl-(N-acetylglucosamine)-L-alanyl-D-glutamyl-L-lysyl-D-alanyl-D-alanine -> H+ + ADP + Phosphate + Undecaprenyl-diphospho-N-acetylmuramoyl-(N-acetylglucosamine)-L-alanyl-D-glutaminyl-L-lysyl-D-alanyl-D-alanine in the cytosol. glutamine synthetase, putative (EC 6.3.1.2), encoded by k141_1500_1779_13.
- ATP + NH3 + Undecaprenyl-diphospho-N-acetylmuramoyl--N-acetylglucosamine-L-ala-D-glu-meso-2-6-diaminopimeloyl-D-ala-D-ala -> H+ + ADP + Phosphate + Undecaprenyl-diphospho-N-acetylmuramoyl-(N-acetylglucosamine)-L-alanyl-D-glutaminyl-meso-2,6-diaminopimeloyl-D-alanyl-D-alanine in the cytosol. glutamine synthetase, putative (EC 6.3.1.2), encoded by k141_1500_1779_13.

Subsystem: L-aspartate degradation III (anaerobic)